A KEGG organism pathway
Organism: Deinococcus peraridilitoris (Prokaryotes > Bacteria > Deinococcota > Deinococcus)
Derived from the reference map by orthology, which does not show that the pathway is active here.
Only part of this genome's gene assignments is listed here.

Genes:
  Deipe_0192: UDP-N-acetylmuramoyl-tripeptide--D-alanyl-D-alanine ligase [K01929; EC 6.3.2.10]

This pathway is Vancomycin resistance - Deinococcus peraridilitoris.
KEGG pathway dpd01502
Class: Human Diseases > Drug resistance: antimicrobial
